# Naphthalene degradation - Aeribacillus composti
KEGG pathway acop00626
Organism: Aeribacillus composti (Prokaryotes > Bacteria > Bacilli > Aeribacillus)
Genes are placed on KEGG's reference pathway by orthology. The organism may not use every step.
Class: Metabolism > Xenobiotics biodegradation and metabolism

Reactions
1-Hydroxymethylnaphthalene => 1-Naphthaldehyde. 1-Hydroxymethylnaphthalene + NAD+ <=> 1-Naphthaldehyde + NADH + H+ (R06917, EC 1.1.1.1). Catalysed by alcohol dehydrogenase, propanol-preferring: adhP (RI196_14790).
(2-Naphthyl)methanol => 2-Naphthaldehyde. (2-Naphthyl)methanol + NAD+ <=> 2-Naphthaldehyde + NADH + H+ (R06927, EC 1.1.1.1). Catalysed by alcohol dehydrogenase, propanol-preferring: adhP.
